Pathway: Ubiquitin mediated proteolysis - Actinidia eriantha (wild kiwifruit)
KEGG pathway aew04120
Organism: Actinidia eriantha (wild kiwifruit) (Eukaryotes > Plants > Eudicots > Actinidiaceae)
Derived from the reference map by orthology, which does not show that the pathway is active here.
Class: Genetic Information Processing > Folding, sorting and degradation

Protein ubiquitination plays an important role in eukaryotic cellular processes. It mainly functions as a signal for 26S proteasome dependent protein degradation. The addition of ubiquitin to proteins being degraded is performed by a reaction cascade consisting of three enzymes, named E1 (ubiquitin activating enzyme), E2 (ubiquitin conjugating enzyme), and E3 (ubiquitin ligase). Each E3 has specificity to its substrate, or proteins to be targeted by ubiquitination. Many E3s are discovered in eukaryotes and they are classified into four types: HECT type, U-box type, single RING-finger type, and multi-subunit RING-finger type. Multi-subunit RING-finger E3s are exemplified by cullin-Rbx E3s and APC/C. They consist of a RING-finger-containing subunit (RBX1 or RBX2) that functions to bind E2s, a scaffold-like cullin molecule, adaptor proteins, and a target recognizing subunit that binds substrates.

## Genes
130756207: ubiquitin-like isoform X1 [K02927]
130779372: ubiquitin-40S ribosomal protein S27a [K02977]
130780985: ubiquitin-40S ribosomal protein S27a [K02977]
130753832: SKP1-like protein 1B [K03094]
130776034: SKP1-like protein 1B [K03094]
130777517: SKP1-like protein 1B [K03094]
130762266: ubiquitin-activating enzyme E1 1-like [K03178; EC 6.2.1.45]
130770401: ubiquitin-activating enzyme E1 1-like isoform X1 [K03178; EC 6.2.1.45]
130773630: ubiquitin-activating enzyme E1 1-like isoform X1 [K03178; EC 6.2.1.45]
130774089: ubiquitin-activating enzyme E1 1-like [K03178; EC 6.2.1.45]
130795220: ubiquitin-activating enzyme E1 1-like [K03178; EC 6.2.1.45]
130751853: cullin-1-like [K03347]
130757294: cullin-1-like isoform X1 [K03347]
EMB2771 (130792663): anaphase-promoting complex subunit 1 [K03348]
130768175: LOW QUALITY PROTEIN: anaphase-promoting complex subunit 2-like [K03349]
130784047: cell division cycle protein 27 homolog B-like isoform X1 [K03350]
130795715: cell division cycle protein 27 homolog B-like isoform X1 [K03350]
APC4 (130794241): anaphase-promoting complex subunit 4 [K03351]
130757037: anaphase-promoting complex subunit 5 [K03352]
APC6 (130751998): anaphase-promoting complex subunit 6 [K03353]
APC7 (130763322): anaphase-promoting complex subunit 7 [K03354]
APC8 (130755223): anaphase-promoting complex subunit 8 [K03355]
APC10 (130783442): anaphase-promoting complex subunit 10 [K03357]
130773125: B-type cell cycle switch protein ccs52A-like isoform X1 [K03364]
130777105: protein FIZZY-RELATED 3-like [K03364]
130795735: B-type cell cycle switch protein ccs52A-like isoform X1 [K03364]
130756745: RING-box protein 1a-like [K03868; EC 2.3.2.32]
130761930: RING-box protein 1a-like [K03868; EC 2.3.2.32]
130782600: RING-box protein 1a [K03868; EC 2.3.2.32]
130784420: uncharacterized protein LOC130784420 isoform X1 [K03868; EC 2.3.2.32]
130796308: RING-box protein 1a-like [K03868; EC 2.3.2.32]
130771939: cullin-3A [K03869]
130774727: cullin-3A-like [K03869]
130770033: uncharacterized protein LOC130770033 [K03872]
130795406: uncharacterized protein LOC130795406 [K03872]
130780613: uncharacterized protein LOC130780613 [K03873]
130784767: uncharacterized protein LOC130784767 [K03873]
130757908: F-box protein SKP2A-like isoform X1 [K03875]
130752430: E3 ubiquitin-protein ligase SINA-like 10 [K04506; EC 2.3.2.27]
130752704: E3 ubiquitin-protein ligase SINAT3-like [K04506; EC 2.3.2.27]
130761518: E3 ubiquitin-protein ligase SINAT5-like [K04506; EC 2.3.2.27]
130767174: E3 ubiquitin-protein ligase SINAT5-like [K04506; EC 2.3.2.27]
130768762: E3 ubiquitin-protein ligase SINA-like 10 [K04506; EC 2.3.2.27]
130769664: E3 ubiquitin-protein ligase SINAT2-like [K04506; EC 2.3.2.27]
130771636: putative E3 ubiquitin-protein ligase SINAT1 [K04506; EC 2.3.2.27]
130774919: putative E3 ubiquitin-protein ligase SINAT1 [K04506; EC 2.3.2.27]
130777312: E3 ubiquitin-protein ligase SINA-like 10 [K04506; EC 2.3.2.27]
130780772: E3 ubiquitin-protein ligase SINAT3-like [K04506; EC 2.3.2.27]
130782568: E3 ubiquitin-protein ligase SINAT3-like [K04506; EC 2.3.2.27]
130782840: E3 ubiquitin-protein ligase DIS1-like isoform X1 [K04506; EC 2.3.2.27]
130782955: E3 ubiquitin-protein ligase DIS1-like [K04506; EC 2.3.2.27]
130786596: E3 ubiquitin-protein ligase DIS1-like isoform X1 [K04506; EC 2.3.2.27]
130786597: E3 ubiquitin-protein ligase DIS1-like [K04506; EC 2.3.2.27]
130790889: E3 ubiquitin-protein ligase SINAT5-like [K04506; EC 2.3.2.27]
130791748: putative E3 ubiquitin-protein ligase SINAT1 [K04506; EC 2.3.2.27]
130794767: E3 ubiquitin-protein ligase DIS1 [K04506; EC 2.3.2.27]
130762815: ubiquitin-conjugating enzyme E2 34-like [K04554; EC 2.3.2.23]
130788676: ubiquitin-conjugating enzyme E2 34-like [K04554; EC 2.3.2.23]
130755566: ubiquitin-conjugating enzyme E2 27-like isoform X1 [K04649; EC 2.3.2.23]
130761918: ubiquitin-conjugating enzyme E2 27 [K04649; EC 2.3.2.23]
130792975: E3 SUMO-protein ligase PIAS1 [K04706; EC 2.3.2.-]
130759630: uncharacterized protein LOC130759630 isoform X1 [K06688; EC 2.3.2.23]
130761197: ubiquitin-conjugating enzyme E2 20-like [K06688; EC 2.3.2.23]
130766458: ubiquitin-conjugating enzyme E2 20-like [K06688; EC 2.3.2.23]
130769731: ubiquitin-conjugating enzyme E2 20-like [K06688; EC 2.3.2.23]
130752565: ubiquitin-conjugating enzyme E2 28 [K06689; EC 2.3.2.23]
130752823: ubiquitin-conjugating enzyme E2 10-like isoform X1 [K06689; EC 2.3.2.23]
130752858: ubiquitin-conjugating enzyme E2-17 kDa-like [K06689; EC 2.3.2.23]
130752924: ubiquitin-conjugating enzyme E2 28 [K06689; EC 2.3.2.23]
130761654: ubiquitin-conjugating enzyme E2 10-like [K06689; EC 2.3.2.23]
130762481: ubiquitin-conjugating enzyme E2 11-like [K06689; EC 2.3.2.23]
130762975: ubiquitin-conjugating enzyme E2-17 kDa-like [K06689; EC 2.3.2.23]
130764976: ubiquitin-conjugating enzyme E2-17 kDa [K06689; EC 2.3.2.23]
130767458: ubiquitin-conjugating enzyme E2 10 [K06689; EC 2.3.2.23]
130770739: ubiquitin-conjugating enzyme E2-17 kDa-like [K06689; EC 2.3.2.23]
130771653: ubiquitin-conjugating enzyme E2 28-like [K06689; EC 2.3.2.23]
130782486: probable ubiquitin-conjugating enzyme E2 12 [K06689; EC 2.3.2.23]
130783290: ubiquitin-conjugating enzyme E2 10-like [K06689; EC 2.3.2.23]
130791193: ubiquitin-conjugating enzyme E2-17 kDa-like [K06689; EC 2.3.2.23]
130792133: ubiquitin-conjugating enzyme E2 11-like isoform X1 [K06689; EC 2.3.2.23]
130793602: ubiquitin-conjugating enzyme E2 28-like [K06689; EC 2.3.2.23]
130793817: ubiquitin-conjugating enzyme E2-17 kDa-like [K06689; EC 2.3.2.23]
130795078: ubiquitin-conjugating enzyme E2-17 kDa-like [K06689; EC 2.3.2.23]
130795094: probable ubiquitin-conjugating enzyme E2 12 [K06689; EC 2.3.2.23]
130795424: ubiquitin-conjugating enzyme E2-17 kDa-like [K06689; EC 2.3.2.23]
130795432: ubiquitin-conjugating enzyme E2-17 kDa-like [K06689; EC 2.3.2.23]
130795382: polyubiquitin [K08770]
130761084: E3 ubiquitin-protein ligase CHIP-like isoform X1 [K09561; EC 2.3.2.27]
130770586: E3 ubiquitin-protein ligase CHIP-like isoform X1 [K09561; EC 2.3.2.27]
130790427: E3 ubiquitin-protein ligase CHIP-like isoform X1 [K09561; EC 2.3.2.27]
130794644: protein DAMAGED DNA-BINDING 2-like isoform X1 [K10140]
130764541: WD repeat-containing protein RUP2-like [K10143; EC 2.3.2.27]
130783979: E3 ubiquitin-protein ligase COP1-like isoform X1 [K10143; EC 2.3.2.27]
COP1 (130791953): E3 ubiquitin-protein ligase COP1 isoform X1 [K10143; EC 2.3.2.27]
130795570: E3 ubiquitin-protein ligase COP1-like isoform X1 [K10143; EC 2.3.2.27]
130750911: E3 ubiquitin-protein ligase MIEL1-like [K10144; EC 2.3.2.27]
130752037: E3 ubiquitin-protein ligase MIEL1-like [K10144; EC 2.3.2.27]
130756448: probable E3 ubiquitin-protein ligase RZFP34 [K10144; EC 2.3.2.27]
130761633: E3 ubiquitin-protein ligase RZFP34 [K10144; EC 2.3.2.27]
130763635: E3 ubiquitin-protein ligase MIEL1 isoform X1 [K10144; EC 2.3.2.27]
130770544: LOW QUALITY PROTEIN: E3 ubiquitin-protein ligase MIEL1-like [K10144; EC 2.3.2.27]
130779442: probable E3 ubiquitin-protein ligase RZFP34 [K10144; EC 2.3.2.27]
130791812: E3 ubiquitin-protein ligase RZFP34-like [K10144; EC 2.3.2.27]
130786154: WD repeat-containing protein ATCSA-1-like [K10570]
130787738: WD repeat-containing protein ATCSA-1-like [K10570]
DET1 (130757119): de-etiolated-1 [K10571]
130756150: ubiquitin-conjugating enzyme E2 2-like isoform X1 [K10573; EC 2.3.2.23]
130772226: ubiquitin-conjugating enzyme E2 2-like [K10573; EC 2.3.2.23]
130779413: ubiquitin-conjugating enzyme E2 2 [K10573; EC 2.3.2.23]
130784021: ubiquitin-conjugating enzyme E2 2-like isoform X1 [K10573; EC 2.3.2.23]
130789948: ubiquitin-conjugating enzyme E2 2-like [K10573; EC 2.3.2.23]
130791432: ubiquitin-conjugating enzyme E2 2-like [K10573; EC 2.3.2.23]
130795447: ubiquitin-conjugating enzyme E2 2-like [K10573; EC 2.3.2.23]
130763403: ubiquitin-conjugating enzyme E2 7 [K10575; EC 2.3.2.23]
130763993: ubiquitin-conjugating enzyme E2 7-like [K10575; EC 2.3.2.23]
130770814: ubiquitin-conjugating enzyme E2 7-like isoform X1 [K10575; EC 2.3.2.23]
130773539: ubiquitin-conjugating enzyme E2 7-like [K10575; EC 2.3.2.23]
130793502: ubiquitin-conjugating enzyme E2 7-like [K10575; EC 2.3.2.23]
130753076: ubiquitin-conjugating enzyme E2-23 kDa-like [K10576; EC 2.3.2.23]
130769214: ubiquitin-conjugating enzyme E2-23 kDa-like isoform X1 [K10576; EC 2.3.2.23]
130777649: ubiquitin-conjugating enzyme E2-23 kDa-like [K10576; EC 2.3.2.23]
130783148: ubiquitin-conjugating enzyme E2-23 kDa-like [K10576; EC 2.3.2.23]
130792829: ubiquitin-conjugating enzyme E2-23 kDa-like [K10576; EC 2.3.2.23]
130769221: ubiquitin-conjugating enzyme E2 I [K10577]
130777401: ubiquitin-conjugating enzyme E2 I [K10577]
130778961: ubiquitin-conjugating enzyme E2 I [K10577]
130784529: ubiquitin-conjugating enzyme E2 I [K10577]
130771608: ubiquitin-conjugating enzyme E2 32 [K10578; EC 2.3.2.23]
130777889: NEDD8-conjugating enzyme Ubc12-like [K10579; EC 2.3.2.34]
130781312: NEDD8-conjugating enzyme Ubc12-like [K10579; EC 2.3.2.34]
130786746: NEDD8-conjugating enzyme Ubc12-like isoform X1 [K10579; EC 2.3.2.34]
130786757: NEDD8-conjugating enzyme Ubc12-like [K10579; EC 2.3.2.34]
130787689: NEDD8-conjugating enzyme Ubc12-like [K10579; EC 2.3.2.34]
130751175: ubiquitin-conjugating enzyme E2 35-like isoform X1 [K10580; EC 2.3.2.23]
130755244: ubiquitin-conjugating enzyme E2 36-like [K10580; EC 2.3.2.23]
130755774: ubiquitin-conjugating enzyme E2 36-like isoform X1 [K10580; EC 2.3.2.23]
130761464: ubiquitin-conjugating enzyme E2 36 [K10580; EC 2.3.2.23]
130789228: ubiquitin-conjugating enzyme E2 36-like isoform X1 [K10580; EC 2.3.2.23]
130751667: probable ubiquitin-conjugating enzyme E2 26 [K10581; EC 2.3.2.24]
130751936: putative ubiquitin-conjugating enzyme E2 38 [K10581; EC 2.3.2.24]
130760806: putative ubiquitin-conjugating enzyme E2 38 [K10581; EC 2.3.2.24]
130764182: probable ubiquitin-conjugating enzyme E2 24 [K10581; EC 2.3.2.24]
130773714: putative ubiquitin-conjugating enzyme E2 38 [K10581; EC 2.3.2.24]
130781277: probable ubiquitin-conjugating enzyme E2 23 [K10581; EC 2.3.2.24]
130782284: probable ubiquitin-conjugating enzyme E2 24 [K10581; EC 2.3.2.24]
130783814: probable ubiquitin-conjugating enzyme E2 24 [K10581; EC 2.3.2.24]
130788931: putative ubiquitin-conjugating enzyme E2 38 [K10581; EC 2.3.2.24]
130790036: probable ubiquitin-conjugating enzyme E2 26 isoform X1 [K10581; EC 2.3.2.24]
130792274: putative ubiquitin-conjugating enzyme E2 38 [K10581; EC 2.3.2.24]
130793574: probable ubiquitin-conjugating enzyme E2 23 [K10581; EC 2.3.2.24]
130756447: ubiquitin-conjugating enzyme E2 22-like [K10583; EC 2.3.2.23]
130789334: ubiquitin-conjugating enzyme E2 22-like [K10583; EC 2.3.2.23]
UPL7 (130765753): E3 ubiquitin-protein ligase UPL7 isoform X1 [K10588; EC 2.3.2.26]
130760731: LOW QUALITY PROTEIN: E3 ubiquitin-protein ligase UPL6-like [K10589; EC 2.3.2.26]
UPL6 (130764246): E3 ubiquitin-protein ligase UPL6-like isoform X1 [K10589; EC 2.3.2.26]
130780433: E3 ubiquitin-protein ligase UPL3-like [K10590; EC 2.3.2.26]
130793988: LOW QUALITY PROTEIN: E3 ubiquitin-protein ligase UPL3-like [K10590; EC 2.3.2.26]
UPL4 (130795824): LOW QUALITY PROTEIN: E3 ubiquitin-protein ligase UPL4 [K10590; EC 2.3.2.26]
130755201: E3 ubiquitin-protein ligase UPL1-like isoform X1 [K10592; EC 2.3.2.26]
130761759: LOW QUALITY PROTEIN: E3 ubiquitin-protein ligase UPL1-like [K10592; EC 2.3.2.26]
130788645: E3 ubiquitin-protein ligase UPL2-like [K10592; EC 2.3.2.26]
130753191: probable ubiquitin conjugation factor E4 [K10597; EC 2.3.2.27]
130774354: LOW QUALITY PROTEIN: probable ubiquitin conjugation factor E4 [K10597; EC 2.3.2.27]
130768501: peptidyl-prolyl cis-trans isomerase CYP65-like isoform X1 [K10598; EC 5.2.1.8]
130769098: peptidyl-prolyl cis-trans isomerase CYP65-like isoform X1 [K10598; EC 5.2.1.8]
130777372: peptidyl-prolyl cis-trans isomerase CYP65-like [K10598; EC 5.2.1.8]
130750146: pre-mRNA-processing factor 19-like isoform X1 [K10599; EC 2.3.2.27]
130760502: pre-mRNA-processing factor 19 homolog 1-like [K10599; EC 2.3.2.27]
130772730: pre-mRNA-processing factor 19 homolog 1-like [K10599; EC 2.3.2.27]
130783638: pre-mRNA-processing factor 19 homolog 1-like [K10599; EC 2.3.2.27]
130753441: ERAD-associated E3 ubiquitin-protein ligase HRD1B-like isoform X1 [K10601; EC 2.3.2.27]
130760667: ERAD-associated E3 ubiquitin-protein ligase HRD1A-like isoform X1 [K10601; EC 2.3.2.27]
130766505: ERAD-associated E3 ubiquitin-protein ligase HRD1B-like isoform X1 [K10601; EC 2.3.2.27]
130789995: ERAD-associated E3 ubiquitin-protein ligase HRD1B-like [K10601; EC 2.3.2.27]
130790412: ERAD-associated E3 ubiquitin-protein ligase HRD1B-like [K10601; EC 2.3.2.27]
130768486: uncharacterized protein LOC130768486 [K10606; EC 2.3.2.27]
130777631: uncharacterized protein LOC130777631 isoform X1 [K10606; EC 2.3.2.27]
130755569: cullin-4-like [K10609]
130760519: cullin-4-like isoform X1 [K10609]
130779574: cullin-4-like [K10609]
130755767: DNA damage-binding protein 1-like [K10610]
130779505: DNA damage-binding protein 1 [K10610]
130766444: SUMO-activating enzyme subunit 1B-1-like isoform X1 [K10684; EC 6.2.1.45]
130796441: SUMO-activating enzyme subunit 1B-1-like [K10684; EC 6.2.1.45]
130779888: SUMO-activating enzyme subunit 2 [K10685; EC 6.2.1.45]
130787088: SUMO-activating enzyme subunit 2-like isoform X1 [K10685; EC 6.2.1.45]
130763986: NEDD8-activating enzyme E1 catalytic subunit-like [K10686; EC 6.2.1.64]
130764804: NEDD8-activating enzyme E1 catalytic subunit-like [K10686; EC 6.2.1.64]
130775061: NEDD8-activating enzyme E1 catalytic subunit-like [K10686; EC 6.2.1.64]
130758524: probable ubiquitin-conjugating enzyme E2 18 [K10688; EC 2.3.2.23, 2.3.2.25]
130783684: probable ubiquitin-conjugating enzyme E2 16 isoform X1 [K10688; EC 2.3.2.23, 2.3.2.25]
130785405: probable ubiquitin-conjugating enzyme E2 16 [K10688; EC 2.3.2.23, 2.3.2.25]
130786801: probable ubiquitin-conjugating enzyme E2 16 [K10688; EC 2.3.2.23, 2.3.2.25]
130787850: probable ubiquitin-conjugating enzyme E2 16 [K10688; EC 2.3.2.23, 2.3.2.25]
FUS9 (130791082): LOW QUALITY PROTEIN: constitutive photomorphogenesis protein 10 [K20217; EC 2.3.2.23]
